5-phospho-alpha-D-ribose 1-diphosphate biosynthesis in Levilactobacillus parabrevis ATCC 53295

Class: Metabolic intermediate biosynthesis. Proteins placed by automatic annotation (unreviewed entries).

Sub-pathway: 5-phospho-alpha-D-ribose 1-diphosphate from D-ribose 5-phosphate (route I)
Step 1 of 1: ribose-phosphate diphosphokinase (EC 2.7.6.1). Genes: prs (FD07_GL000377, A0A0R1GSK1), prs (FD07_GL002198, A0A0R1H2A0)
  D-ribose 5-phosphate + ATP = 5-phospho-alpha-D-ribose 1-diphosphate + AMP + H(+) [RHEA:15609]

Not placed at a step:
Member: phosphopentomutase (EC 5.4.2.7). Genes: deoB (FD07_GL000786, A0A0R1GYG0)
  2-deoxy-alpha-D-ribose 1-phosphate = 2-deoxy-D-ribose 5-phosphate [RHEA:27658]
  alpha-D-ribose 1-phosphate = D-ribose 5-phosphate [RHEA:18793]
